Organism: Lupinus albus
Source: MapMan bin assignment (PLAZA 5.0)

Genes assigned to this bin (3):
- Lalb_Chr04g0263021
- Lalb_Chr14g0375251
- Lalb_Chr24g0393971

MapMan bin: Carbohydrate metabolism > nucleotide sugar biosynthesis > UDP-D-glucuronic acid biosynthesis > myo-inositol oxidation pathway (MIOP) > myo-inositol oxygenase
Identifier: 3.13.3.2.1
Parent bin: Carbohydrate metabolism > nucleotide sugar biosynthesis > UDP-D-glucuronic acid biosynthesis > myo-inositol oxidation pathway (MIOP)
